# Steroid degradation - Streptomyces cynarae
KEGG pathway scyn00984
Organism: Streptomyces cynarae (Prokaryotes > Bacteria > Actinomycetota > Streptomyces)
Derived from the reference map by orthology, which does not show that the pathway is active here.
Class: Metabolism > Xenobiotics biodegradation and metabolism

Reactions
  Cholesterol => Cholest-4-en-3-one. Cholesterol + Oxygen <=> Cholest-4-en-3-one + Hydrogen peroxide (R01459, EC 1.1.3.6). Catalysed by cholesterol oxidase: N8I84_11875, N8I84_24350.
  Cholest-4-en-3-one => Delta4-Dafachronic acid. Cholest-4-en-3-one + 6 Reduced ferredoxin + 6 H+ + 3 Oxygen <=> Delta4-Dafachronic acid + 6 Oxidized ferredoxin + 4 H2O (R11357, EC 1.14.15.29). Catalysed by cholest-4-en-3-one 26-monooxygenase: N8I84_12960.
  3-Hydroxy-9,10-secoandrosta-1,3,5(10)-triene-9,17-dione => 3,4-Dihydroxy-9,10-secoandrosta-1,3,5(10)-triene-9,17-dione. 3-Hydroxy-9,10-secoandrosta-1,3,5(10)-triene-9,17-dione + Reduced FMN + Oxygen <=> 3,4-Dihydroxy-9,10-secoandrosta-1,3,5(10)-triene-9,17-dione + FMN + H2O (R09819, EC 1.14.14.12). Catalysed by 3-hydroxy-9,10-secoandrosta-1,3,5(10)-triene-9,17-dione monooxygenase reductase component: N8I84_18350.
  3,4-Dihydroxy-9,10-secoandrosta-1,3,5(10)-triene-9,17-dione => 3-Hydroxy-5,9,17-trioxo-4,5:9,10-disecoandrosta-1(10),2-dien-4-oate. 3,4-Dihydroxy-9,10-secoandrosta-1,3,5(10)-triene-9,17-dione + Oxygen <=> 3-Hydroxy-5,9,17-trioxo-4,5:9,10-disecoandrosta-1(10),2-dien-4-oate (R04597, EC 1.13.11.25). Catalysed by 3,4-dihydroxy-9,10-secoandrosta-1,3,5(10)-triene-9,17-dione 4,5-dioxygenase: N8I84_00485.
  3-[(3aS,4S,7aS)-7a-Methyl-1,5-dioxo-octahydro-1H-inden-4-yl]propanoate => 3-[(3aS,4S,7aS)-7a-Methyl-1,5-dioxo-octahydro-1H-inden-4-yl]propanoyl-CoA. ATP + 3-[(3aS,4S,7aS)-7a-Methyl-1,5-dioxo-octahydro-1H-inden-4-yl]propanoate + CoA <=> AMP + Diphosphate + 3-[(3aS,4S,7aS)-7a-Methyl-1,5-dioxo-octahydro-1H-inden-4-yl]propanoyl-CoA (R10769, EC 6.2.1.41). Catalysed by HIP---CoA ligase: N8I84_18260.
  3-[(3aS,4S,7aS)-7a-Methyl-1,5-dioxo-octahydro-1H-inden-4-yl]propanoyl-CoA <=> 3-[(3aS,4S,5R,7aS)-5-Hydroxy-7a-methyl-1-oxooctahydro-1H-inden-4-yl]propanoyl-CoA (R13475, EC 1.1.-.-). Catalysed by hydroxylacyl dehydrogenase: N8I84_11300.
  3-[(3aS,4S,5R,7aS)-5-Hydroxy-7a-methyl-1-oxooctahydro-1H-inden-4-yl]propanoyl-CoA => (2E)-3-[(3aS,4S,5R,7aS)-5-Hydroxy-7a-methyl-1-oxooctahydro-1H-inden-4-yl]prop-2-enoyl-CoA. 3-[(3aS,4S,5R,7aS)-5-Hydroxy-7a-methyl-1-oxooctahydro-1H-inden-4-yl]propanoyl-CoA + Acceptor <=> (2E)-3-[(3aS,4S,5R,7aS)-5-Hydroxy-7a-methyl-1-oxooctahydro-1H-inden-4-yl]prop-2-enoyl-CoA + Reduced acceptor (R13476, EC 1.3.99.-). Catalysed by 5OH-HIP-CoA dehydrogenase: N8I84_18420.
  (2E)-3-[(3aS,4S,5R,7aS)-5-Hydroxy-7a-methyl-1-oxooctahydro-1H-inden-4-yl]prop-2-enoyl-CoA => 3-[(3aS,4S,5R,7aS)-5-Hydroxy-7a-methyl-1-oxooctahydro-1H-inden-4-yl]-3-hydroxypropanoyl-CoA. (2E)-3-[(3aS,4S,5R,7aS)-5-Hydroxy-7a-methyl-1-oxooctahydro-1H-inden-4-yl]prop-2-enoyl-CoA + H2O <=> 3-[(3aS,4S,5R,7aS)-5-Hydroxy-7a-methyl-1-oxooctahydro-1H-inden-4-yl]-3-hydroxypropanoyl-CoA (R13477, EC 4.2.1.-). Catalysed by enoyl-CoA hydratase: N8I84_09355, N8I84_33715.
  3-[(3aS,4S,5R,7aS)-5-Hydroxy-7a-methyl-1-oxooctahydro-1H-inden-4-yl]-3-hydroxypropanoyl-CoA <=> 3-[(3aS,4S,5R,7aS)-5-Hydroxy-7a-methyl-1-oxooctahydro-1H-inden-4-yl]-3-oxopropanoyl-CoA (R13478). Catalysed by 3-hydroxyl acyl-CoA dehydrogenase: N8I84_11260.
  3-[(3aS,4S,5R,7aS)-5-Hydroxy-7a-methyl-1-oxooctahydro-1H-inden-4-yl]-3-oxopropanoyl-CoA => Acetyl-CoA + (3aS,4S,5R,7aS)-5-Hydroxy-7a-methyl-1-oxooctahydro-1H-indene-4-carboxyl-CoA. 3-[(3aS,4S,5R,7aS)-5-Hydroxy-7a-methyl-1-oxooctahydro-1H-inden-4-yl]-3-oxopropanoyl-CoA + CoA <=> (3aS,4S,5R,7aS)-5-Hydroxy-7a-methyl-1-oxooctahydro-1H-indene-4-carboxyl-CoA + Acetyl-CoA (R13479, EC 2.3.1.16). Catalysed by acetyl-CoA acyltransferase: N8I84_07240, N8I84_11290, N8I84_12965, N8I84_30270.
  (3aS,4S,5R,7aS)-5-Hydroxy-7a-methyl-1-oxooctahydro-1H-indene-4-carboxyl-CoA <=> (7aS)-7a-Methyl-1,5-dioxo-2,3,5,6,7,7a-hexahydro-1H-indene-4-carboxyl-CoA (R13480). Catalysed by hydroxylacyl dehydrogenase: N8I84_11300; acyl-CoA dehydrogenase: N8I84_11285.
  (7aS)-7a-Methyl-1,5-dioxo-2,3,5,6,7,7a-hexahydro-1H-indene-4-carboxyl-CoA => (3R)-2-(2-carboxyethyl)-3-methyl-6-oxocyclohex-1-ene-1-carboxyl-CoA. (7aS)-7a-Methyl-1,5-dioxo-2,3,5,6,7,7a-hexahydro-1H-indene-4-carboxyl-CoA + H2O <=> (3R)-2-(2-carboxyethyl)-3-methyl-6-oxocyclohex-1-ene-1-carboxyl-CoA (R13481, EC 4.1.-.-). Catalysed by HIEC-CoA hydrolase: N8I84_11270.
  (3R)-2-(2-carboxyethyl)-3-methyl-6-oxocyclohex-1-ene-1-carboxyl-CoA => 9-Carboxy-6-methyl-3,7-dioxononanoyl-CoA. (3R)-2-(2-carboxyethyl)-3-methyl-6-oxocyclohex-1-ene-1-carboxyl-CoA + H2O <=> 9-Carboxy-6-methyl-3,7-dioxononanoyl-CoA (R13482, EC 4.1.-.-). Catalysed by COCHEA-CoA hydrolase alpha subunit: N8I84_11275; COCHEA-CoA hydrolase beta subunit: N8I84_11280.
  9-Carboxy-6-methyl-3,7-dioxononanoyl-CoA => Acetyl-CoA + 7-Carboxy-4-methyl-5-oxoheptanoyl-CoA. 9-Carboxy-6-methyl-3,7-dioxononanoyl-CoA + CoA <=> 7-Carboxy-4-methyl-5-oxoheptanoyl-CoA + Acetyl-CoA (R13483, EC 2.3.1.16). Catalysed by acetyl-CoA acyltransferase: N8I84_07240, N8I84_11290, N8I84_12965, N8I84_30270.
  7-Carboxy-4-methyl-5-oxoheptanoyl-CoA => (2E)-7-Carboxy-4-methyl-5-oxohept-2-enoyl-CoA. 7-Carboxy-4-methyl-5-oxoheptanoyl-CoA + Acceptor <=> (2E)-7-Carboxy-4-methyl-5-oxohept-2-enoyl-CoA + Reduced acceptor (R13484, EC 1.3.99.-). Catalysed by acyl-CoA dehydrogenase: N8I84_11305; acyl-CoA dehydrogenase: N8I84_11310.
  Delta4-Dafachronic acid => (25S)-3-Oxocholest-4-en-26-oyl-CoA. ATP + Delta4-Dafachronic acid + CoA <=> AMP + Diphosphate + (25S)-3-Oxocholest-4-en-26-oyl-CoA (R10770, EC 6.2.1.42). Catalysed by 3-oxocholest-4-en-26-oate---CoA ligase: N8I84_37100.
  (25S)-3-Oxocholest-4-en-26-oyl-CoA => 3-Oxocholest-4,24-dien-26-oyl-CoA. (25S)-3-Oxocholest-4-en-26-oyl-CoA + Acceptor <=> 3-Oxocholest-4,24-dien-26-oyl-CoA + Reduced acceptor (R13463, EC 1.3.99.-). Catalysed by 3-oxocholest-4-en-26-oyl-CoA dehydrogenase alpha subunit: N8I84_36840; 3-oxocholest-4-en-26-oyl-CoA dehydrogenase beta subunit: N8I84_21040.
  (25R)-3-Oxocholest-4-en-26-oate => (25R)-3-Oxocholest-4-en-26-oyl-CoA. (25R)-3-Oxocholest-4-en-26-oate + ATP + CoA <=> (25R)-3-Oxocholest-4-en-26-oyl-CoA + AMP + Diphosphate (R13461, EC 6.2.1.42). Catalysed by 3-oxocholest-4-en-26-oate---CoA ligase: N8I84_37100.
  (25R)-3-Oxocholest-4-en-26-oyl-CoA <=> (25S)-3-Oxocholest-4-en-26-oyl-CoA (R13462, EC 5.1.99.4). Catalysed by alpha-methylacyl-CoA racemase: N8I84_34115.
  3,24-Dioxocholest-4-en-26-oyl-CoA => Propanoyl-CoA + 3-Oxochol-4-en-24-oyl-CoA. 3,24-Dioxocholest-4-en-26-oyl-CoA + CoA <=> 3-Oxochol-4-en-24-oyl-CoA + Propanoyl-CoA (R13467, EC 2.3.1.16). Catalysed by acetyl-CoA acyltransferase: N8I84_07240, N8I84_11290, N8I84_12965, N8I84_30270.
  3-Oxochol-4,22-dien-24-oyl-CoA => (22S)-Hydroxy-3-oxochol-4-en-24-oyl-CoA. 3-Oxochol-4,22-dien-24-oyl-CoA + H2O <=> (22S)-Hydroxy-3-oxochol-4-en-24-oyl-CoA (R13469). Catalysed by 3-oxochol-4,22-dien-24-oyl-CoA hydratase (S-form): N8I84_12825.
  (22S)-Hydroxy-3-oxochol-4-en-24-oyl-CoA => 3,22-Dioxochol-4-en-24-oyl-CoA. (22S)-Hydroxy-3-oxochol-4-en-24-oyl-CoA + NAD+ <=> 3,22-Dioxochol-4-en-24-oyl-CoA + NADH + H+ (R13470, EC 1.1.1.-). Catalysed by (22S)-hydroxy-3-oxochol-4-en-24-oyl-CoA dehydrogenase: N8I84_12815.
  3,22-Dioxochol-4-en-24-oyl-CoA => Acetyl-CoA + 3-Oxopregnene-20-carboxyl-CoA. 3,22-Dioxochol-4-en-24-oyl-CoA + CoA <=> 3-Oxopregnene-20-carboxyl-CoA + Acetyl-CoA (R13471, EC 2.3.1.16). Catalysed by acetyl-CoA acyltransferase: N8I84_07240, N8I84_11290, N8I84_12965, N8I84_30270.
  3-Oxo-4,17-pregnadiene-20-carboxyl-CoA => 17-Hydroxy-3-oxo-4-pregnene-20-carboxyl-CoA. 3-Oxo-4,17-pregnadiene-20-carboxyl-CoA + H2O <=> 17-Hydroxy-3-oxo-4-pregnene-20-carboxyl-CoA (R13473, EC 4.2.1.-). Catalysed by 3-oxo-4,17-pregnadiene-20-carboxyl-CoA hydratase alpha subunit: N8I84_20350; 3-oxo-4,17-pregnadiene-20-carboxyl-CoA hydratase beta subunit: N8I84_20345.
  17-Hydroxy-3-oxo-4-pregnene-20-carboxyl-CoA => Propanoyl-CoA + Androstenedione. 17-Hydroxy-3-oxo-4-pregnene-20-carboxyl-CoA <=> Androstenedione + Propanoyl-CoA (R13474, EC 4.1.3.-). Catalysed by 17-hydroxy-3-oxo-4-pregnene-20-carboxyl-CoA lyase: N8I84_20340.
